N(7)-methylguanine-tRNA biosynthesis in Pararhodobacter aggregans

Class: tRNA modification. Proteins placed by automatic annotation (unreviewed entries).

Member: tRNA (guanine(46)-N(7))-methyltransferase (EC 2.1.1.33). Genes: trmB (DDE23_05335, A0A2T7UUZ6)
  guanosine(46) in tRNA + S-adenosyl-L-methionine = N(7)-methylguanosine(46) in tRNA + S-adenosyl-L-homocysteine [RHEA:42708]
